A KEGG organism pathway
Organism: Shewanella mangrovisoli (Prokaryotes > Bacteria > other Gammaproteobacteria > Shewanella)
The steps and any description are KEGG's general ones. This genome's genes are matched to them by orthology.

## Genes
  fliE (K0H60_06935): flagellar hook-basal body complex protein FliE [K02408]
  fliF (K0H60_06940): flagellar M-ring protein FliF [K02409]
  fliG (K0H60_06945): flagellar motor switch protein FliG [K02410]
  fliH (K0H60_06950): flagellar assembly protein FliH [K02411]
  fliI (K0H60_06955): flagellar protein export ATPase FliI [K02412; EC 7.4.2.8]
  fliJ (K0H60_06960): flagellar export protein FliJ [K02413]
  K0H60_06965: flagellar hook-length control protein FliK [K02414]
  fliL (K0H60_00865): flagellar basal body-associated protein FliL [K02415]
  fliL (K0H60_06970): flagellar basal body-associated protein FliL [K02415]
  fliM (K0H60_06975): flagellar motor switch protein FliM [K02416]
  fliN (K0H60_06980): flagellar motor switch protein FliN [K02417]
  fliO (K0H60_06985): flagellar biosynthetic protein FliO [K02418]
  fliP (K0H60_06990): flagellar type III secretion system pore protein FliP [K02419]
  fliQ (K0H60_06995): flagellar biosynthesis protein FliQ [K02420]
  fliR (K0H60_07000): flagellar type III secretion system protein FliR [K02421]
  flhA (K0H60_07010): flagellar biosynthesis protein FlhA [K02400]
  flhB (K0H60_07005): flagellar biosynthesis protein FlhB [K02401]
  flgA (K0H60_06810): flagellar basal body P-ring formation protein FlgA [K02386]
  flgB (K0H60_06825): flagellar basal body rod protein FlgB [K02387]
  flgC (K0H60_06830): flagellar basal body rod protein FlgC [K02388]
  flgD (K0H60_06835): flagellar hook assembly protein FlgD [K02389]
  flgE (K0H60_06840): flagellar hook protein FlgE [K02390]
  flgF (K0H60_06845): flagellar basal-body rod protein FlgF [K02391]
  flgG (K0H60_06850): flagellar basal-body rod protein FlgG [K02392]
  flgH (K0H60_06855): flagellar basal body L-ring protein FlgH [K02393]
  K0H60_06860: flagellar basal body P-ring protein FlgI [K02394]
  flgJ (K0H60_06865): flagellar assembly peptidoglycan hydrolase FlgJ [K02395]
  flgK (K0H60_06870): flagellar hook-associated protein FlgK [K02396]
  flgL (K0H60_06875): flagellar hook-associated protein FlgL [K02397]
  K0H60_06795: LPP20 family lipoprotein [K09860]
  motX (K0H60_03800): flagellar protein MotX [K21217]
  motY (K0H60_12825): flagellar protein MotY [K21218]
  K0H60_06880: flagellin FliC [K02406]
  K0H60_06885: flagellin FliC [K02406]
  K0H60_06890: flagellin FliC [K02406]
  K0H60_06895: flagellin FliC [K02406]
  fliD (K0H60_06905): flagellar filament capping protein FliD [K02407]
  fliS (K0H60_06915): flagellar export chaperone FliS [K02422]
  pomA (K0H60_14605): flagellar motor protein PomA [K02556]
  K0H60_14600: flagellar motor protein MotB [K02557]
  flgM (K0H60_06805): flagellar biosynthesis anti-sigma factor FlgM [K02398]
  K0H60_06800: flagellar protein FlgN [K02399]
  rpoD (K0H60_15450): RNA polymerase sigma factor RpoD [K03086]
  K0H60_06920: sigma-54-dependent Fis family transcriptional regulator [K10941]
  K0H60_03680: RNA polymerase factor sigma-54 [K03092]
  K0H60_06930: sigma-54 dependent transcriptional regulator [K10943]
  K0H60_07025: RNA polymerase sigma factor FliA [K02405]

This pathway is Flagellar assembly - Shewanella mangrovisoli.
KEGG pathway smay02040
Class: Cellular Processes > Cell motility
